XMP biosynthesis via de novo pathway in Brettanomyces naardenensis

Class: Purine metabolism. Proteins placed by automatic annotation (unreviewed entries).

Sub-pathway: XMP from IMP
Step 1 of 1: IMP dehydrogenase (EC 1.1.1.205). Genes: BRENAR_LOCUS5089 (A0A448YTX2)
  IMP + NAD(+) + H2O = XMP + NADH + H(+) [RHEA:11708]
